Protein homeostasis > autophagy > phagophore expansion > ATG8-binding cargo receptor activities > cargo receptor protein (PUX7/8/9/13)
Pisum sativum, MapMan bin assignment (PLAZA 5.0)

Identifier: 19.3.3.1.4
Parent bin: Protein homeostasis > autophagy > phagophore expansion > ATG8-binding cargo receptor activities

Genes assigned to this bin (3):
- Psat4g066960
- Psat4g152000
- Psat4g111880
